Heme O biosynthesis in Bacillus smithii 7_3_47FAA

Class: Porphyrin-containing compound metabolism. Proteins placed by automatic annotation (unreviewed entries).

Sub-pathway: heme O from protoheme
Step 1 of 1: heme o synthase (EC 2.5.1.141). Genes: ctaB (HMPREF1015_00707, G9QME2)
  heme b + (2E,6E)-farnesyl diphosphate + H2O = Fe(II)-heme o + diphosphate [RHEA:28070]
